A KEGG organism pathway
Organism: Polaribacter vadi (Prokaryotes > Bacteria > Bacteroidota > Polaribacter)
The steps and any description are KEGG's general ones. This genome's genes are matched to them by orthology.

## Reactions
  2-Oxo-3-hydroxy-4-phosphobutanoate <=> O-Phospho-4-hydroxy-L-threonine. O-Phospho-4-hydroxy-L-threonine + 2-Oxoglutarate <=> 2-Oxo-3-hydroxy-4-phosphobutanoate + L-Glutamate (R05085, EC 2.6.1.52). Catalysed by phosphoserine aminotransferase: LPB03_02335.
  3-Amino-2-oxopropyl phosphate => Pyridoxine phosphate. 3-Amino-2-oxopropyl phosphate + 1-Deoxy-D-xylulose 5-phosphate <=> Pyridoxine phosphate + Orthophosphate + 2 H2O (R05838, EC 2.6.99.2). Catalysed by pyridoxine 5-phosphate synthase: LPB03_13150.
  Pyridoxine phosphate => Pyridoxal phosphate. Pyridoxine phosphate + Oxygen <=> Hydrogen peroxide + Pyridoxal phosphate (R00278, EC 1.4.3.5). Catalysed by pyridoxamine 5'-phosphate oxidase: LPB03_15765.
  O-Phospho-4-hydroxy-L-threonine => 4-Hydroxy-L-threonine. O-Phospho-4-hydroxy-L-threonine + H2O <=> 4-Hydroxy-L-threonine + Orthophosphate (R05086, EC 4.2.3.1). Catalysed by threonine synthase: LPB03_09400.
  Pyridoxine <=> Pyridoxal. Pyridoxine + Oxygen <=> Pyridoxal + Hydrogen peroxide (R01711, EC 1.4.3.5). Catalysed by pyridoxamine 5'-phosphate oxidase: LPB03_15765.
  Pyridoxamine phosphate => Pyridoxal phosphate. Pyridoxamine phosphate + H2O + Oxygen <=> Pyridoxal phosphate + Ammonia + Hydrogen peroxide (R00277, EC 1.4.3.5). Catalysed by pyridoxamine 5'-phosphate oxidase: LPB03_15765.
  Pyridoxamine <=> Pyridoxal. Pyridoxamine + H2O + Oxygen <=> Pyridoxal + Ammonia + Hydrogen peroxide (R01710, EC 1.4.3.5). Catalysed by pyridoxamine 5'-phosphate oxidase: LPB03_15765.

The pathway described above: Vitamin B6 metabolism - Polaribacter vadi
KEGG pathway pob00750
Class: Metabolism > Metabolism of cofactors and vitamins
